EMBL GEMs Pontibacillus halophilus JSM 076056 DSM 19796: Transport, Outer Membrane
Organism: Pontibacillus halophilus JSM 076056 DSM 19796
9 reactions and 1 gene.
The model file names no subsystems; reactions are grouped by the subsystem or pathway that their identifiers have in BiGG, VMH, KEGG or MetaCyc, so a group may be only a fragment of its pathway.

1. Ketogluconate transport via diffusion  extracellular to periplasm (2DHGLCNtex)
   2-Dehydro-D-gluconate [extracellular space] ⇌ 2-Dehydro-D-gluconate [periplasm]

2. 3-methylbutanoic acid transport via diffusion (extracellular to periplasm) (3MBtex)
   3-Methylbutanoic acid [extracellular space] ⇌ 3-Methylbutanoic acid [periplasm]

3. 4-hydroxybenzaldehyde transport via diffusion (extracellular to periplasm) (4HBALDtex)
   4-Hydroxybenzaldehyde [extracellular space] ⇌ 4-Hydroxybenzaldehyde [periplasm]

4. Benzaldehyde transport via diffusion (Extra-organism to periplasm) (BZALtex)
   Benzaldehyde [periplasm] ⇌ Benzaldehyde [extracellular space]

5. Deoxyadenosine transport via diffusion (extracellular to periplasm) (DADNtex)
   Deoxyadenosine [extracellular space] ⇌ Deoxyadenosine [periplasm]

6. Deoxycytidine transport via diffusion (extracellular to periplasm) (DCYTtex)
   Deoxycytidine [extracellular space] ⇌ Deoxycytidine [periplasm]

7. Deoxyuridine transport via diffusion (extracellular to periplasm) (DURItex)
   Deoxyuridine [extracellular space] ⇌ Deoxyuridine [periplasm]

8. 4-hydroxyphenylacetate transport via diffusion (extracellular to periplasm) (HPAtex)
   4-Hydroxyphenylacetate [extracellular space] ⇌ 4-Hydroxyphenylacetate [periplasm]
   Genes: WP_026800784.1

9. Protoheme transport irreversible out via diffusion (periplasm to extracellular) (PHEMEtiex)
   Protoheme [periplasm] → Protoheme [extracellular space]